Protein biosynthesis > ribosome biogenesis > small ribosomal subunit (SSU) > SSU proteome > component eS7
Glycine max, MapMan bin assignment (MapMan store resource 533)

Identifier: 17.1.3.1.9
Parent bin: Protein biosynthesis > ribosome biogenesis > small ribosomal subunit (SSU) > SSU proteome

Genes assigned to this bin (6):
LOC100499757 LOC100527642 LOC100527680 LOC100305484 LOC100499772 LOC100500684
